Organism: Reinekea forsetii Hel1 31 D35, genome GCF_002795845.1 (Gammaproteobacteria); 2 of 2 orthologous groups of one pathway present.

- AdhE, Succinate-semialdehyde dehydrogenase (COG1012; EC 1.2.1.16): REIFOR_RS02310 (WP_100256025.1, 475 aa), REIFOR_RS03010 (WP_100256152.1, 498 aa), REIFOR_RS03135 (WP_100256177.1, 483 aa), REIFOR_RS03735 (WP_158524282.1, 504 aa), REIFOR_RS06760 (WP_100256836.1, 513 aa), REIFOR_RS09395 (WP_193437296.1, 478 aa), REIFOR_RS09480 (WP_100257323.1, 480 aa), REIFOR_RS11725 (WP_100257739.1, 506 aa), REIFOR_RS15220 (WP_100258371.1, 896 aa), REIFOR_RS15275 (WP_100258381.1, 489 aa), REIFOR_RS16380 (WP_100258580.1, 500 aa)
  (1) succinate semialdehyde + NADP(+) + H2O = succinate + NADPH + 2 H(+). (2) succinate semialdehyde + NAD(+) + H2O = succinate + NADH + 2 H(+)
- PutA, Proline dehydrogenase (COG0506; EC 1.5.5.2): REIFOR_RS03925 (WP_100256324.1, 1182 aa)
  L-proline + a quinone = (S)-1-pyrroline-5-carboxylate + a quinol + H(+)

Pathway or system: Proline degradation.
